Organism: Hephaestia caeni. Proteins placed by automatic annotation (unreviewed entries).

Member: 3-hydroxyacyl-CoA dehydrogenase (EC 1.1.1.35). Genes: DFR49_3868 (A0A397NNI6), DFR49_1185 (A0A397PHI9)
  a (3S)-3-hydroxyacyl-CoA + NAD(+) = a 3-oxoacyl-CoA + NADH + H(+) [RHEA:22432]
Other members. Genes: DFR49_1844 (A0A397P239)

Pathway: fatty acid beta-oxidation (lipid metabolism) in Hephaestia caeni.
